Target: A6KPR5
Organism: Rattus norvegicus (translated from human by orthology)
Evidence: text mining, prediction, high-throughput screens or automatic expansion of pathway diagrams; not curated as such by hand
Identifier: A6KPR5

Text-mined or predicted regulation:
- Hnf1b (Hepatocyte nuclear factor 1-beta) induces transcription of A6KPR5 [ExTRI, GEREDB, HOCOMOCO, JASPAR, ReMap, DoRothEA confidence C; PMID 12855703]
- Transcription factors without a cited paper, each regulates transcription of A6KPR5: Ascl1, Elf3, Klf6 [ReMap, DoRothEA confidence D]; Egr1 [JASPAR, PAZAR, DoRothEA confidence C]; Esr1, Gata3, Mitf, Prdm14, Tfap2c [PAZAR, DoRothEA confidence D]; Foxa1 [ARACNe-GTEx, PAZAR, DoRothEA confidence D]